Organism: Nocardia aurantia. Proteins placed by automatic annotation (unreviewed entries).

Sub-pathway: IMP from 5-formamido-1-(5-phospho-D-ribosyl)imidazole-4-carboxamide
Step 1 of 1: IMP cyclohydrolase (EC 3.5.4.10); phosphoribosylaminoimidazolecarboxamide formyltransferase (EC 2.1.2.3). Genes: purH (NRB56_53390, A0A7K0DVE0)
  IMP + H2O = 5-formamido-1-(5-phospho-D-ribosyl)imidazole-4-carboxamide [RHEA:18445]
  (6R)-10-formyltetrahydrofolate + 5-amino-1-(5-phospho-beta-D-ribosyl)imidazole-4-carboxamide = 5-formamido-1-(5-phospho-D-ribosyl)imidazole-4-carboxamide + (6S)-5,6,7,8-tetrahydrofolate [RHEA:22192]

Sub-pathway: N(1)-(5-phospho-D-ribosyl)glycinamide from 5-phospho-alpha-D-ribose 1-diphosphate
Step 1 of 2: amidophosphoribosyltransferase (EC 2.4.2.14). Genes: purF (NRB56_02210, A0A7K0DHB3)
  5-phospho-beta-D-ribosylamine + L-glutamate + diphosphate = 5-phospho-alpha-D-ribose 1-diphosphate + L-glutamine + H2O [RHEA:14905]
Step 2 of 2: phosphoribosylamine--glycine ligase (EC 6.3.4.13). Genes: purD (NRB56_01950, A0A7K0DFT2)
  5-phospho-beta-D-ribosylamine + glycine + ATP = N(1)-(5-phospho-beta-D-ribosyl)glycinamide + ADP + phosphate + H(+) [RHEA:17453]

Sub-pathway: N(2)-formyl-N(1)-(5-phospho-D-ribosyl)glycinamide from N(1)-(5-phospho-D-ribosyl)glycinamide (10-formyl THF route)
Step 1 of 1: phosphoribosylglycinamide formyltransferase 1 (EC 2.1.2.2). Genes: purN (NRB56_53380, A0A7K0DVI9)
  N(1)-(5-phospho-beta-D-ribosyl)glycinamide + (6R)-10-formyltetrahydrofolate = N(2)-formyl-N(1)-(5-phospho-beta-D-ribosyl)glycinamide + (6S)-5,6,7,8-tetrahydrofolate + H(+) [RHEA:15053]

Sub-pathway: 5-amino-1-(5-phospho-D-ribosyl)imidazole from N(2)-formyl-N(1)-(5-phospho-D-ribosyl)glycinamide
Step 1 of 2: phosphoribosylformylglycinamidine synthase (EC 6.3.5.3). Genes: purL (NRB56_02150, A0A7K0DFV1), purS (NRB56_02100, A0A7K0DGK8)
  N(2)-formyl-N(1)-(5-phospho-beta-D-ribosyl)glycinamide + L-glutamine + ATP + H2O = 2-formamido-N(1)-(5-O-phospho-beta-D-ribosyl)acetamidine + L-glutamate + ADP + phosphate + H(+) [RHEA:17129]
Step 1 of 2: phosphoribosylformylglycinamidine synthase (EC 6.3.5.3); glutaminase (EC 3.5.1.2). Genes: purQ (NRB56_02110, A0A7K0DHA3)
  N(2)-formyl-N(1)-(5-phospho-beta-D-ribosyl)glycinamide + L-glutamine + ATP + H2O = 2-formamido-N(1)-(5-O-phospho-beta-D-ribosyl)acetamidine + L-glutamate + ADP + phosphate + H(+) [RHEA:17129]
  L-glutamine + H2O = L-glutamate + NH4(+) [RHEA:15889]
Step 2 of 2: phosphoribosylformylglycinamidine cyclo-ligase (EC 6.3.3.1). Genes: purM (NRB56_02280, A0A7K0DG88)
  2-formamido-N(1)-(5-O-phospho-beta-D-ribosyl)acetamidine + ATP = 5-amino-1-(5-phospho-beta-D-ribosyl)imidazole + ADP + phosphate + H(+) [RHEA:23032]

Sub-pathway: 5-amino-1-(5-phospho-D-ribosyl)imidazole-4-carboxylate from 5-amino-1-(5-phospho-D-ribosyl)imidazole (N5-CAIR route)
Step 1 of 2: 5-(carboxyamino)imidazole ribonucleotide synthase (EC 6.3.4.18). Genes: purK_3 (NRB56_55850, A0A7K0DW37)
  5-amino-1-(5-phospho-beta-D-ribosyl)imidazole + hydrogencarbonate + ATP = 5-carboxyamino-1-(5-phospho-D-ribosyl)imidazole + ADP + phosphate + 2 H(+) [RHEA:19317]
Step 2 of 2: 5-(carboxyamino)imidazole ribonucleotide mutase (EC 5.4.99.18). Genes: purE (NRB56_55860, A0A7K0DXE0)
  5-carboxyamino-1-(5-phospho-D-ribosyl)imidazole + H(+) = 5-amino-1-(5-phospho-D-ribosyl)imidazole-4-carboxylate [RHEA:13193]

Sub-pathway: 5-amino-1-(5-phospho-D-ribosyl)imidazole-4-carboxamide from 5-amino-1-(5-phospho-D-ribosyl)imidazole-4-carboxylate
Step 1 of 2: phosphoribosylaminoimidazolesuccinocarboxamide synthase (EC 6.3.2.6). Genes: purC (NRB56_20330, A0A7K0DL11)
  5-amino-1-(5-phospho-D-ribosyl)imidazole-4-carboxylate + L-aspartate + ATP = (2S)-2-[5-amino-1-(5-phospho-beta-D-ribosyl)imidazole-4-carboxamido]succinate + ADP + phosphate + 2 H(+) [RHEA:22628]
Step 2 of 2: adenylosuccinate lyase (EC 4.3.2.2). Genes: purB (NRB56_01990, A0A7K0DFR8)
  (2S)-2-[5-amino-1-(5-phospho-beta-D-ribosyl)imidazole-4-carboxamido]succinate = 5-amino-1-(5-phospho-beta-D-ribosyl)imidazole-4-carboxamide + fumarate [RHEA:23920]
  N(6)-(1,2-dicarboxyethyl)-AMP = fumarate + AMP [RHEA:16853]

Sub-pathway: formate from 10-formyl-5,6,7,8-tetrahydrofolate
Step 1 of 1: formyltetrahydrofolate deformylase (EC 3.5.1.10). Genes: purU (NRB56_57550, A0A7K0DX91)
  (6R)-10-formyltetrahydrofolate + H2O = (6S)-5,6,7,8-tetrahydrofolate + formate + H(+) [RHEA:19833]

Pathway: IMP biosynthesis via de novo pathway (purine metabolism) in Nocardia aurantia.
